Molybdopterin biosynthesis in Actinacidiphila reveromycinica

Class: Cofactor biosynthesis. Proteins placed by automatic annotation (unreviewed entries).

Member: molybdopterin molybdotransferase (EC 2.10.1.1). Genes: RVR_3759 (A0A7U3USB3), RVR_5109 (A0A7U3UUD7)
  adenylyl-molybdopterin + molybdate = Mo-molybdopterin + AMP + H(+) [RHEA:35047]
Member: GTP 3',8-cyclase (EC 4.1.99.22). Genes: moaA (RVR_1896, A0A7U3UPV5)
  GTP + AH2 + S-adenosyl-L-methionine = (8S)-3',8-cyclo-7,8-dihydroguanosine 5'-triphosphate + 5'-deoxyadenosine + L-methionine + A + H(+) [RHEA:49576]
Member: cyclic pyranopterin monophosphate synthase (EC 4.6.1.17). Genes: moaC (RVR_3757, A0A7U3US98)
  (8S)-3',8-cyclo-7,8-dihydroguanosine 5'-triphosphate = cyclic pyranopterin phosphate + diphosphate [RHEA:49580]
Other members. Genes: RVR_3756 (A0A7U3VNN8)
